Pathway: Valine, leucine and isoleucine biosynthesis - Paraburkholderia megapolitana
KEGG pathway pmeg00290
Organism: Paraburkholderia megapolitana (Prokaryotes > Bacteria > Betaproteobacteria > Paraburkholderia)
Derived from the reference map by orthology, which does not show that the pathway is active here.
Class: Metabolism > Amino acid metabolism

[Valine/isoleucine biosynthesis, pyruvate => valine / 2-oxobutanoate => isoleucine (module M00019, complete in this genome)]
1) Pyruvate => (S)-2-Acetolactate. (S)-2-Acetolactate + CO2 <=> 2 Pyruvate (R00226, EC 2.2.1.6). Catalysed by acetolactate synthase I/II/III large subunit: FNZ07_18175, FNZ07_19340, FNZ07_19695, FNZ07_33090; acetolactate synthase I/III small subunit: ilvN (FNZ07_19700).
2) (S)-2-Acetolactate <=> 3-Hydroxy-3-methyl-2-oxobutanoic acid (R05071, EC 1.1.1.86). Catalysed by ketol-acid reductoisomerase: ilvC (FNZ07_19705).
3) 3-Hydroxy-3-methyl-2-oxobutanoic acid <=> (R)-2,3-Dihydroxy-3-methylbutanoate. (R)-2,3-Dihydroxy-3-methylbutanoate + NADP+ <=> 3-Hydroxy-3-methyl-2-oxobutanoic acid + NADPH + H+ (R04440, EC 1.1.1.86). Catalysed by ketol-acid reductoisomerase: ilvC.
Alternative to steps 2-3: (S)-2-Acetolactate => (R)-2,3-Dihydroxy-3-methylbutanoate. (R)-2,3-Dihydroxy-3-methylbutanoate + NADP+ <=> (S)-2-Acetolactate + NADPH + H+ (R04439, EC 1.1.1.86). Catalysed by ketol-acid reductoisomerase: ilvC.
4) (R)-2,3-Dihydroxy-3-methylbutanoate => 3-Methyl-2-oxobutanoic acid. (R)-2,3-Dihydroxy-3-methylbutanoate <=> 3-Methyl-2-oxobutanoic acid + H2O (R04441, EC 4.2.1.9). Catalysed by dihydroxy-acid dehydratase: ilvD (FNZ07_09200), ilvD (FNZ07_18625).
5) 3-Methyl-2-oxobutanoic acid => L-Valine. L-Valine + 2-Oxoglutarate <=> 3-Methyl-2-oxobutanoic acid + L-Glutamate (R01214, EC 2.6.1.42). Catalysed by branched-chain amino acid aminotransferase: FNZ07_29995.
6) New starting compound: 2-Oxobutanoate => (S)-2-Aceto-2-hydroxybutanoate. Pyruvate + 2-Oxobutanoate <=> (S)-2-Aceto-2-hydroxybutanoate + CO2 (R08648, EC 2.2.1.6). Catalysed by acetolactate synthase I/II/III large subunit: FNZ07_18175, FNZ07_19340, FNZ07_19695, FNZ07_33090; acetolactate synthase I/III small subunit: ilvN.
7) (S)-2-Aceto-2-hydroxybutanoate <=> (R)-3-Hydroxy-3-methyl-2-oxopentanoate (R05069, EC 1.1.1.86). Catalysed by ketol-acid reductoisomerase: ilvC.
8) (R)-3-Hydroxy-3-methyl-2-oxopentanoate <=> (R)-2,3-Dihydroxy-3-methylpentanoate. (R)-2,3-Dihydroxy-3-methylpentanoate + NADP+ <=> (R)-3-Hydroxy-3-methyl-2-oxopentanoate + NADPH + H+ (R05068, EC 1.1.1.86). Catalysed by ketol-acid reductoisomerase: ilvC.
9) (R)-2,3-Dihydroxy-3-methylpentanoate => (S)-3-Methyl-2-oxopentanoic acid. (R)-2,3-Dihydroxy-3-methylpentanoate <=> (S)-3-Methyl-2-oxopentanoic acid + H2O (R05070, EC 4.2.1.9). Catalysed by dihydroxy-acid dehydratase: ilvD.
10) (S)-3-Methyl-2-oxopentanoic acid => L-Isoleucine. L-Isoleucine + 2-Oxoglutarate <=> (S)-3-Methyl-2-oxopentanoic acid + L-Glutamate (R02199, EC 2.6.1.42). Catalysed by branched-chain amino acid aminotransferase: FNZ07_29995.

[Leucine biosynthesis, 2-oxoisovalerate => 2-oxoisocaproate (module M00432, complete in this genome)]
1) 3-Methyl-2-oxobutanoic acid + Acetyl-CoA => alpha-Isopropylmalate. alpha-Isopropylmalate + CoA <=> Acetyl-CoA + 3-Methyl-2-oxobutanoic acid + H2O (R01213, EC 2.3.3.13). Catalysed by 2-isopropylmalate synthase: leuA (FNZ07_03290), FNZ07_19720.
2) alpha-Isopropylmalate <=> (2R,3S)-3-Isopropylmalate. alpha-Isopropylmalate <=> 2-Isopropylmaleate + H2O (R03968, EC 4.2.1.33). Catalysed by 3-isopropylmalate/(R)-2-methylmalate dehydratase large subunit: leuC (FNZ07_05165), leuC (FNZ07_06085); 3-isopropylmalate/(R)-2-methylmalate dehydratase small subunit: leuD (FNZ07_05170), leuD (FNZ07_06095). Then: (2R,3S)-3-Isopropylmalate <=> 2-Isopropylmaleate + H2O (R04001, EC 4.2.1.33). Catalysed by 3-isopropylmalate/(R)-2-methylmalate dehydratase large subunit: leuC; 3-isopropylmalate/(R)-2-methylmalate dehydratase small subunit: leuD.
3) (2R,3S)-3-Isopropylmalate => 4-Methyl-2-oxopentanoate. (2R,3S)-3-Isopropylmalate + NAD+ <=> (2S)-2-Isopropyl-3-oxosuccinate + NADH + H+ (R04426, EC 1.1.1.85). Catalysed by 3-isopropylmalate dehydrogenase: leuB (FNZ07_06100). Then: 4-Methyl-2-oxopentanoate + CO2 <=> (2S)-2-Isopropyl-3-oxosuccinate (R01652). Non-enzymatic.

[Isoleucine biosynthesis, pyruvate => 2-oxobutanoate (module M00535, partly present)]
1) Pyruvate => (R)-2-Methylmalate. Reaction R07399. No gene is listed for this step.
2) (R)-2-Methylmalate => 2-Methylmaleate. (R)-2-Methylmalate <=> 2-Methylmaleate + H2O (R03896, EC 4.2.1.35). Catalysed by 3-isopropylmalate/(R)-2-methylmalate dehydratase large subunit: leuC; 3-isopropylmalate/(R)-2-methylmalate dehydratase small subunit: leuD.
3) 2-Methylmaleate => D-erythro-3-Methylmalate. 2-Methylmaleate + H2O <=> D-erythro-3-Methylmalate (R03898, EC 4.2.1.35). Catalysed by 3-isopropylmalate/(R)-2-methylmalate dehydratase large subunit: leuC; 3-isopropylmalate/(R)-2-methylmalate dehydratase small subunit: leuD.
4) D-erythro-3-Methylmalate => 2-Oxobutanoate. 2-Oxobutanoate + CO2 + NADH + H+ <=> D-erythro-3-Methylmalate + NAD+ (R00994, EC 1.1.1.85). Catalysed by 3-isopropylmalate dehydrogenase: leuB.

[Further reactions]
L-Threonine => 2-Oxobutanoate. L-Threonine <=> 2-Oxobutanoate + Ammonia (R00996, EC 4.3.1.19). Catalysed by threonine dehydratase: FNZ07_05510, FNZ07_22435, ilvA (FNZ07_30600); L-serine/L-threonine ammonia-lyase: FNZ07_21170.
3-Methyl-2-oxobutanoic acid <=> L-Valine. L-Valine + Pyruvate <=> 3-Methyl-2-oxobutanoic acid + L-Alanine (R01215, EC 2.6.1.66). Catalysed by alanine-synthesizing transaminase: FNZ07_22155.
3-Methyl-2-oxobutanoic acid => L-Valine. L-Valine + H2O + NAD+ <=> 3-Methyl-2-oxobutanoic acid + Ammonia + NADH + H+ (R01434, EC 1.4.1.9). Catalysed by leucine dehydrogenase: FNZ07_06550.
(S)-3-Methyl-2-oxopentanoic acid => L-Isoleucine. L-Isoleucine + NAD+ + H2O <=> (S)-3-Methyl-2-oxopentanoic acid + Ammonia + NADH + H+ (R02196, EC 1.4.1.9). Catalysed by leucine dehydrogenase: FNZ07_06550.
L-Leucine <=> 4-Methyl-2-oxopentanoate. L-Leucine + H2O + NAD+ <=> 4-Methyl-2-oxopentanoate + Ammonia + NADH + H+ (R01088, EC 1.4.1.9). Catalysed by leucine dehydrogenase: FNZ07_06550.
L-Leucine <=> 4-Methyl-2-oxopentanoate. L-Leucine + 2-Oxoglutarate <=> 4-Methyl-2-oxopentanoate + L-Glutamate (R01090, EC 2.6.1.42). Catalysed by branched-chain amino acid aminotransferase: FNZ07_29995.

[Compounds on the reference map, across all species]
Pyruvate; Acetyl-CoA; 2-Oxobutanoate; L-Leucine; 3-Methyl-2-oxobutanoic acid; L-Valine; L-Threonine; 4-Methyl-2-oxopentanoate; L-Isoleucine; (S)-3-Methyl-2-oxopentanoic acid; 2-Methylmaleate; alpha-Isopropylmalate; (R)-2-Methylmalate; 2-Isopropylmaleate; 3-Hydroxy-3-methyl-2-oxobutanoic acid; (2S)-2-Isopropyl-3-oxosuccinate; (R)-2,3-Dihydroxy-3-methylbutanoate; (2R,3S)-3-Isopropylmalate; (S)-2-Aceto-2-hydroxybutanoate; (R)-2,3-Dihydroxy-3-methylpentanoate; (S)-2-Acetolactate; D-erythro-3-Methylmalate; (R)-3-Hydroxy-3-methyl-2-oxopentanoate

[Modules complete in this genome]
Valine/isoleucine biosynthesis, pyruvate => valine / 2-oxobutanoate => isoleucine (M00019)
Isoleucine biosynthesis, threonine => 2-oxobutanoate => isoleucine (M00570)
Leucine biosynthesis, 2-oxoisovalerate => 2-oxoisocaproate (M00432)

[Related pathways]
Glycine, serine and threonine metabolism; Valine, leucine and isoleucine degradation; Pyruvate metabolism
